# Phenylalanine metabolism - Algoriphagus sanaruensis
KEGG pathway alm00360
Organism: Algoriphagus sanaruensis (Prokaryotes > Bacteria > Bacteroidota > Algoriphagus)
Genes are placed on KEGG's reference pathway by orthology. The organism may not use every step.
Class: Metabolism > Amino acid metabolism

Reactions
Phenylacetyl-CoA => 2-(1,2-Epoxy-1,2-dihydrophenyl)acetyl-CoA. Phenylacetyl-CoA + Oxygen + NADPH + H+ <=> 2-(1,2-Epoxy-1,2-dihydrophenyl)acetyl-CoA + H2O + NADP+ (R09838, EC 1.14.13.149). Catalysed by ring-1,2-phenylacetyl-CoA epoxidase subunit PaaE: AO498_15415.
(3S)-3-Hydroxyadipyl-CoA => 3-Oxoadipyl-CoA. (3S)-3-Hydroxyadipyl-CoA + NAD+ <=> 3-Oxoadipyl-CoA + NADH + H+ (R06941, EC 1.1.1.157). Catalysed by 3-hydroxybutyryl-CoA dehydrogenase: AO498_10585, AO498_11280.
Phenylpyruvate <=> L-Phenylalanine. L-Phenylalanine + 2-Oxoglutarate <=> Phenylpyruvate + L-Glutamate (R00694, EC 2.6.1.1, 2.6.1.9). Catalysed by aspartate aminotransferase: AO498_00600; histidinol-phosphate aminotransferase: AO498_12810, AO498_12960.
D-Phenylalanine => Phenylpyruvate. D-Phenylalanine + H2O + Quinone <=> Phenylpyruvate + Ammonia + Hydroquinone (R01374, EC 1.4.5.1). Catalysed by D-amino-acid dehydrogenase: AO498_04350.
Phenylpyruvate => 2-Hydroxyphenylacetate. Phenylpyruvate + Oxygen <=> 2-Hydroxyphenylacetate + CO2 (R01372, EC 1.13.11.27). Catalysed by 4-hydroxyphenylpyruvate dioxygenase: AO498_11060.
2-Phenylacetamide => Phenylacetic acid. 2-Phenylacetamide + H2O <=> Phenylacetic acid + Ammonia (R02540, EC 3.5.1.4). Catalysed by amidase: AO498_02845.
L-Phenylalanine => 2-Phenylacetamide. L-Phenylalanine + Oxygen <=> 2-Phenylacetamide + CO2 (R00698, EC 1.11.1.21). Catalysed by catalase-peroxidase: AO498_09110.
L-Phenylalanine => Phenethylamine. L-Phenylalanine <=> Phenethylamine + CO2 (R00699, EC 4.1.1.28). Catalysed by aromatic-L-amino-acid/L-tryptophan decarboxylase: AO498_03115.
Phenethylamine <=> Phenylacetaldehyde. Phenethylamine + Oxygen + H2O <=> Phenylacetaldehyde + Ammonia + Hydrogen peroxide (R02613, EC 1.4.3.4). Catalysed by monoamine oxidase: AO498_08955, AO498_15900.
L-Phenylalanine => L-Tyrosine. Tetrahydrobiopterin + L-Phenylalanine + Oxygen <=> Dihydrobiopterin + L-Tyrosine + H2O (R01795, EC 1.14.16.1). Catalysed by phenylalanine-4-hydroxylase: AO498_14490.
